Glycine and Serine Metabolism in Pacificimonas flava JLT2015
Subsystem of EMBL GEMs Pacificimonas flava JLT2015, a genome-scale metabolic model of Pacificimonas flava JLT2015. It holds 9 reactions and 11 genes.
The model file names no subsystems; reactions are grouped by the subsystem or pathway that their identifiers have in BiGG, VMH, KEGG or MetaCyc, so a group may be only a fragment of its pathway.

- NADP+ + D-Serine <-> 2-Aminomalonate semialdehyde + H+ + NADPH in the cytosol. D-serine dehydrogenase, encoded by WP_008603000.1.
- NADP+ + L-Serine <-> 2-Aminomalonate semialdehyde + H+ + NADPH in the cytosol. L-serine dehydrogenase (EC 1.1.1.276), encoded by WP_008603000.1.
- Acetyl-CoA + Glycine <-> L-2-Amino-3-oxobutanoate + CoA in the cytosol. Glycine C-acetyltransferase (EC 2.3.1.37), encoded by WP_008600224.1.
- ATP + (R)-Glycerate -> D-Glycerate 2-phosphate + ADP + H+ in the cytosol. Glycerate kinase (EC 2.7.1.31), encoded by WP_008599534.1.
- 3-Phospho-D-glycerate + NAD+ -> 3-Phosphohydroxypyruvate + H+ + NADH in the cytosol. Phosphoglycerate dehydrogenase (EC 1.1.1.95), encoded by WP_008599535.1 or WP_008600740.1 or WP_008602022.1 or WP_038281648.1.
- 3-Phosphohydroxypyruvate + L-Glutamate -> 2-Oxoglutarate + O-Phospho-L-serine in the cytosol. Phosphoserine transaminase (EC 2.6.1.52), encoded by WP_008600742.1.
- H2O + O-Phospho-L-serine -> Phosphate + L-Serine in the cytosol. Phosphoserine phosphatase (L-serine) (EC 3.1.3.3), encoded by WP_008603615.1.
- L-Serine -> Ammonium + Pyruvate in the cytosol. L-serine deaminase (EC 4.3.1.19), encoded by WP_008600783.1.
- NAD+ + L-Threonine -> L-2-Amino-3-oxobutanoate + H+ + NADH in the cytosol. L-threonine dehydrogenase (EC 1.1.1.103), encoded by WP_008600899.1.